# Quorum sensing - Celeribacter baekdonensis
KEGG pathway cbak02024
Organism: Celeribacter baekdonensis (Prokaryotes > Bacteria > Alphaproteobacteria > Celeribacter)
Genes are placed on KEGG's reference pathway by orthology. The organism may not use every step.
Only part of this genome's gene assignments is listed here.
Class: Cellular Processes > Cellular community - prokaryotes

Genes
- ribA (DA792_17955): GTP cyclohydrolase II [K01497; EC 3.5.4.25]
- DA792_07845: 3-deoxy-7-phosphoheptulonate synthase class II [K01626; EC 2.5.1.54]
- livG (DA792_21925): high-affinity branched-chain amino acid ABC transporter ATP-binding protein LivG [K01995]
- DA792_07865: ABC transporter ATP-binding protein [K01996]
- DA792_10240: ABC transporter ATP-binding protein [K01996]
- DA792_10225: branched-chain amino acid ABC transporter permease [K01997]
- DA792_00585: ABC transporter substrate-binding protein [K01999]
- DA792_08260: ABC transporter substrate-binding protein [K01999]
- DA792_10220: branched-chain amino acid ABC transporter substrate-binding protein [K01999]
- DA792_15845: ABC transporter permease [K01999]
- DA792_06190: ABC transporter substrate-binding protein [K02035]
- DA792_14785: preprotein translocase subunit SecY [K03076]
- DA792_11770: signal recognition particle-docking protein FtsY [K03110]
- yajC (DA792_05395): preprotein translocase subunit YajC [K03210]
- DA792_06175: microcin ABC transporter ATP-binding protein [K10823]
- ribD (DA792_04695): diaminohydroxyphosphoribosylaminopyrimidine deaminase / 5-amino-6-(5-phosphoribosylamino)uracil reductase [K11752; EC 3.5.4.26, 1.1.1.193]
